Pathway: Mycolic acid biosynthesis - Paenibacillus tianjinensis
KEGG pathway ptj00074
Organism: Paenibacillus tianjinensis (Prokaryotes > Bacteria > Bacilli > Paenibacillus)
Projected from a reference pathway through KEGG orthologs, so not all of it need apply to this organism.
Class: Metabolism > Lipid metabolism

## Reactions
Malonyl-CoA + Acyl-carrier protein => Malonyl-[acyl-carrier protein]. Malonyl-CoA + Acyl-carrier protein <=> CoA + Malonyl-[acyl-carrier protein] (R01626, EC 2.3.1.39). Catalysed by [acyl-carrier-protein] S-malonyltransferase: fabD (JRJ22_12045), JRJ22_22755, JRJ22_23630.
Apo-[acyl-carrier protein] => Acyl-carrier protein. CoA + Apo-[acyl-carrier protein] <=> Adenosine 3',5'-bisphosphate + Acyl-carrier protein (R01625, EC 2.7.8.7). Catalysed by holo-[acyl-carrier protein] synthase: acpS (JRJ22_02315).

## Other genes on the map
JRJ22_12055: acyl carrier protein [K02078]
JRJ22_24825: acyl carrier protein [K02078]
